Oxylipin biosynthesis in Thalictrum thalictroides

Class: Lipid metabolism. Proteins placed by automatic annotation (unreviewed entries).

Other members. Genes: FRX31_028728 (A0A7J6V9N4), FRX31_028765 (A0A7J6VBQ6), FRX31_028730 (A0A7J6VBY2), FRX31_025776 (A0A7J6VHQ1), FRX31_015850 (A0A7J6WB78), FRX31_015852 (A0A7J6WC69), FRX31_014968 (A0A7J6WGC5), FRX31_011068 (A0A7J6WSB1)
